One subsystem of 16bestgem Dictyota dichotoma MALE, a genome-scale metabolic model of Dictyota dichotoma: 3 reactions and 8 genes.

1. 2-methyl-4-amino-5-hydroxymethylpyrimidine-diphosphate:2-(2-carboxy-4-methylthiazol-5-yl)ethyl phosphate 2-methyl-4-aminopyrimidine-5-methenyltransferase
   2-(2-carboxy-4-methylthiazol-5-yl)ethyl phosphate + 4-amino-2-methyl-5-(diphosphooxymethyl)pyrimidine + 2 H+ -> thiamine phosphate + CO2 + diphosphate  (cytosol)
   Genes: (D_dichotoma_M_contig412_13452_1) or (D_dichotoma_M_contig570_16477_1)

2. acid phosphatase
   thiamine phosphate + H2O -> thiamine + phosphate  (cytosol)
   Genes: D_dichotoma_M_contig463_14564_1

3. ATP:thiamin pyrophosphotransferase
   thiamine + ATP -> H+ + thiamine diphosphate + AMP  (cytosol)
   Genes: (D_dichotoma_M_contig469_14651_1 and D_dichotoma_M_contig469_14652_1 and D_dichotoma_M_contig511_15520_1) or (D_dichotoma_M_contig99_20523_1) or (D_dichotoma_M_contig1025_305_1)

Subsystem: thiamine diphosphate biosynthesis III (Staphylococcus)